L-phenylalanine biosynthesis in Acidihalobacter aeolianus

Class: Amino-acid biosynthesis. Proteins placed by automatic annotation (unreviewed entries).

Sub-pathway: phenylpyruvate from prephenate
Step 1 of 1: prephenate dehydratase (EC 4.2.1.51); chorismate mutase (EC 5.4.99.5). Genes: BJI67_09135 (A0A1D8K8D5)
  prephenate + H(+) = 3-phenylpyruvate + CO2 + H2O [RHEA:21648]
  chorismate = prephenate [RHEA:13897]
